Protein lipoylation via endogenous pathway in Ditibartonella apihabitans

Class: Protein modification. Proteins placed by automatic annotation (unreviewed entries).

Sub-pathway: protein N(6)-(lipoyl)lysine from octanoyl-[acyl-carrier-protein]
Step 1 of 2: lipoyl(octanoyl) transferase (EC 2.3.1.181). Genes: lipB (BBC0178_011310, A0A1U9MAR0)
  octanoyl-[ACP] + L-lysyl-[protein] = N(6)-octanoyl-L-lysyl-[protein] + holo-[ACP] + H(+) [RHEA:17665]
Step 2 of 2: lipoyl synthase (EC 2.8.1.8). Genes: lipA (BBC0178_009230, A0A1U9MAQ6)
  [[Fe-S] cluster scaffold protein carrying a second [4Fe-4S](2+) cluster] + N(6)-octanoyl-L-lysyl-[protein] + 2 oxidized [2Fe-2S]-[ferredoxin] + 2 S-adenosyl-L-methionine + 4 H(+) = [[Fe-S] cluster scaffold protein] + N(6)-[(R)-dihydrolipoyl]-L-lysyl-[protein] + 4 Fe(3+) + 2 hydrogen sulfide + 2 5'-deoxyadenosine + 2 L-methionine + 2 reduced [2Fe-2S]-[ferredoxin] [RHEA:16585]
